Organism: Homo sapiens

Predicted complexes listed under this subunit:
1. RNMT, [this subunit] [hu.MAP2]
2. [this subunit], SREK1IP1 [hu.MAP3]
3. RNGTT, [this subunit], CHD8 [hu.MAP3]
4. KPNA5, RNMT, KPNA6, [this subunit] [hu.MAP2]
5. KPNA5, RNMT, KPNA6, PRDX3, PRDX2, [this subunit], S100A10, PRDX1, MTRR [hu.MAP2]

Subunit: KPNA1